EMBL GEMs Bacillus aurantiacus DSM 18675: Inorganic Ion Transport and Metabolism
Organism: Bacillus aurantiacus DSM 18675
19 reactions and 7 genes.
The model file names no subsystems; reactions are grouped by the subsystem or pathway that their identifiers have in BiGG, VMH, KEGG or MetaCyc, so a group may be only a fragment of its pathway.

1. Calcium / sodium antiporter (1:1) (CAt6pp)
   Calcium [cytosol] + Sodium [periplasm] <-> Sodium [cytosol] + Calcium [periplasm]
   Genes: WP_026690810.1

2. Chloride transport out via proton antiport (2:1) (periplasm) (CLt3_2pp)
   H+ [cytosol] + 2 Chloride [periplasm] -> 2 Chloride [cytosol] + H+ [periplasm]

3. Iron (+2) transport in via permease (no H+) (FE2tpp)
   Fe2+ [periplasm] -> Fe2+ [cytosol]
   Genes: WP_026689606.1

4. Mercury (Hg+2) ABC transporter (periplasm) (HG2abcpp)
   ATP [cytosol] + H2O [cytosol] + Hg2+ [cytosol] -> ADP [cytosol] + H+ [cytosol] + Phosphate [cytosol] + Hg2+ [periplasm]
   Genes: WP_026688754.1

5. Potassium transport in via proton symport (periplasm) (Kt2pp)
   H+ [periplasm] + Potassium [periplasm] -> H+ [cytosol] + Potassium [cytosol]
   Genes: WP_026688433.1

6. Magnesium (Mg+2) ABC transporter (ubtake, periplasm) (MG2uabcpp), EC 3.6.3.2
   ATP [cytosol] + H2O [cytosol] + Magnesium [periplasm] -> ADP [cytosol] + H+ [cytosol] + Magnesium [cytosol] + Phosphate [cytosol]
   Genes: WP_051314617.1

7. Manganese transport in via permease (no H+) (MN2tpp)
   Mn2+ [periplasm] -> Mn2+ [cytosol]
   Genes: WP_026689606.1

8. Sodium transport out via proton antiport (cytoplasm to periplasm) (NAt3pp)
   Sodium [cytosol] + H+ [periplasm] -> H+ [cytosol] + Sodium [periplasm]
   Genes: WP_026688963.1 or WP_026690159.1

9. Ammonia reversible transport (periplasm) (NH4tpp)
   Ammonium [periplasm] <-> Ammonium [cytosol]
   Genes: none (spontaneous)

10. Nickle (Ni+2) ABC transporter (periplasm) (NI2abcpp), EC 3.6.3.24
   ATP [cytosol] + H2O [cytosol] + Nickel [cytosol] -> ADP [cytosol] + H+ [cytosol] + Phosphate [cytosol] + Nickel [periplasm]
   Genes: WP_026688754.1

11. Sulfate transport in via proton symport (periplasm to cytoplasm) (SO4t2pp)
   H+ [periplasm] + Sulfate [periplasm] -> H+ [cytosol] + Sulfate [cytosol]

12. Cadmium (Cd+2) ABC transporter (periplasm) (CD2abcpp), EC 3.6.3.46
   ATP [cytosol] + Cadmium [cytosol] + H2O [cytosol] -> ADP [cytosol] + H+ [cytosol] + Phosphate [cytosol] + Cadmium [periplasm]
   Genes: WP_026688754.1

13. Cadmium (+2) transport in via permease (no H+) (CD2tpp)
   Cadmium [periplasm] -> Cadmium [cytosol]
   Genes: WP_026689606.1

14. Cobalt (Co+2) ABC transporter (periplasm) (COBALT2abcpp)
   ATP [cytosol] + Co2+ [cytosol] + H2O [cytosol] -> ADP [cytosol] + H+ [cytosol] + Phosphate [cytosol] + Co2+ [periplasm]
   Genes: WP_026688754.1

15. Cobalt transport in via permease (no H+) (COBALT2tpp)
   Co2+ [periplasm] -> Co2+ [cytosol]
   Genes: WP_026689606.1

16. Copper (Cu+2) ABC transporter (periplasm) (CU2abcpp), EC 3.6.3.4
   ATP [cytosol] + Cu2+ [cytosol] + H2O [cytosol] -> ADP [cytosol] + H+ [cytosol] + Phosphate [cytosol] + Cu2+ [periplasm]
   Genes: WP_026688754.1

17. Copper transport in via permease (no H+) (CU2tpp)
   Cu2+ [periplasm] -> Cu2+ [cytosol]
   Genes: WP_026689606.1

18. Zinc (Zn+2) ABC transporter, efflux (periplasm) (ZN2abcpp), EC 3.6.3.5
   ATP [cytosol] + H2O [cytosol] + Zinc [cytosol] -> ADP [cytosol] + H+ [cytosol] + Phosphate [cytosol] + Zinc [periplasm]
   Genes: WP_026688754.1

19. Zinc transport in via permease (no H+) (ZN2tpp)
   Zinc [periplasm] -> Zinc [cytosol]
   Genes: WP_026689606.1

Genes: WP_026690810.1, WP_026688754.1, WP_026689606.1, WP_026688433.1, WP_051314617.1, WP_026688963.1, WP_026690159.1